Sulfur metabolism - Passer montanus (Eurasian tree sparrow)
KEGG pathway pmoa00920
Organism: Passer montanus (Eurasian tree sparrow) (Eukaryotes > Animals > Birds > Passeriformes)
The steps and any description are KEGG's general ones. This genome's genes are matched to them by orthology.
Class: Metabolism > Energy metabolism

Reactions:
Sulfate <=> Adenylyl sulfate. ATP + Sulfate <=> Diphosphate + Adenylyl sulfate (R00529, EC 2.7.7.4). Catalysed by 3'-phosphoadenosine 5'-phosphosulfate synthase: PAPSS2 (120499691), PAPSS1 (120502774).
Adenylyl sulfate => 3'-Phosphoadenylyl sulfate. ATP + Adenylyl sulfate <=> ADP + 3'-Phosphoadenylyl sulfate (R00509, EC 2.7.1.25). Catalysed by 3'-phosphoadenosine 5'-phosphosulfate synthase: PAPSS2, PAPSS1.
3'-Phosphoadenylyl sulfate => Adenylyl sulfate. 3'-Phosphoadenylyl sulfate + H2O <=> Adenylyl sulfate + Orthophosphate (R00508, EC 3.1.3.7). Catalysed by 3'(2'), 5'-bisphosphate nucleotidase: BPNT1 (120498860); Golgi-resident PAP phosphatase: BPNT2 (120499264).
Sulfite => Sulfate. Sulfite + Oxygen + H2O <=> Sulfate + Hydrogen peroxide (R00533, EC 1.8.3.1). Catalysed by sulfite oxidase: SUOX (120503932).
Hydrogen sulfide => S-Sulfanylglutathione. Hydrogen sulfide + Glutathione + Quinone <=> S-Sulfanylglutathione + Hydroquinone (R11929, EC 1.8.5.8). Catalysed by eukaryotic sulfide quinone oxidoreductase: SQOR (120508903).
Methanethiol => Hydrogen sulfide. Methanethiol + Oxygen + H2O <=> Hydrogen sulfide + Formaldehyde + Hydrogen peroxide (R01851, EC 1.8.3.4). Catalysed by methanethiol oxidase: 120497601, SELENBP1 (120505117).
Thiosulfate => Sulfite. Thiosulfate + Cyanide ion <=> Sulfite + Thiocyanate (R01931, EC 2.8.1.1). Catalysed by thiosulfate/3-mercaptopyruvate sulfurtransferase: MPST (120509991), 120509992.
